Tetrahydrofolate interconversion in Legionella maceachernii

Class: One-carbon metabolism. Proteins placed by automatic annotation (unreviewed entries).

Member: glycine hydroxymethyltransferase (EC 2.1.2.1). Genes: glyA (Lmac_0426, A0A0W0WFW7)
  (6R)-5,10-methylene-5,6,7,8-tetrahydrofolate + glycine + H2O = (6S)-5,6,7,8-tetrahydrofolate + L-serine [RHEA:15481]
Member: methenyltetrahydrofolate cyclohydrolase (EC 3.5.4.9); methylenetetrahydrofolate dehydrogenase (NADP(+)) (EC 1.5.1.5). Genes: folD (Lmac_0746, A0A0W0WBR9)
  (6R)-5,10-methenyltetrahydrofolate + H2O = (6R)-10-formyltetrahydrofolate + H(+) [RHEA:23700]
  (6R)-5,10-methylene-5,6,7,8-tetrahydrofolate + NADP(+) = (6R)-5,10-methenyltetrahydrofolate + NADPH [RHEA:22812]
